Protein homeostasis > ubiquitin-proteasome system > ubiquitin-fold protein deconjugation > ubiquitin deconjugation > UBP deubiquitinase activities > deubiquitinase (UBP3-4)
Triticum dicoccoides, MapMan bin assignment (PLAZA 5.0)

Identifier: 19.2.3.1.1.2
Parent bin: Protein homeostasis > ubiquitin-proteasome system > ubiquitin-fold protein deconjugation > ubiquitin deconjugation > UBP deubiquitinase activities

Genes assigned to this bin (6):
- TRIDC6BG034590
- LOC119316938 (ubiquitin carboxyl-terminal hydrolase 4-like)
- LOC119355331 (ubiquitin carboxyl-terminal hydrolase 4-like)
- LOC119291724 (ubiquitin carboxyl-terminal hydrolase 3-like)
- LOC119364457 (ubiquitin carboxyl-terminal hydrolase 4-like)
- LOC119287686 (ubiquitin carboxyl-terminal hydrolase 3-like)
